A KEGG organism pathway
Organism: Opisthocomus hoazin (hoatzin) (Eukaryotes > Animals > Birds > other Neoaves)
Genes are placed on KEGG's reference pathway by orthology. The organism may not use every step.

[Reaction sequence 1]
(1) (Gal)2 (GlcA)1 (Xyl)1 (Ser)1 => (Gal)2 (GlcA)1 (GlcNAc)1 (Xyl)1 (Ser)1. UDP-N-acetyl-D-glucosamine + G00157 <=> UDP + G00162 (R05930, EC 2.4.1.223). Catalysed by alpha-1,4-N-acetylglucosaminyltransferase EXTL2: EXTL2 (104332569); alpha-1,4-N-acetylglucosaminyltransferase EXTL3: EXTL3 (104329677).
(2) (Gal)2 (GlcA)1 (GlcNAc)1 (Xyl)1 (Ser)1 => (Gal)2 (GlcA)2 (GlcNAc)1 (Xyl)1 (Ser)1. UDP-D-glucuronate + G00162 <=> UDP + G00163 (R05935, EC 2.4.1.225). Catalysed by glucuronyl/N-acetylglucosaminyl transferase EXT1: EXT1 (104332486); glucuronyl/N-acetylglucosaminyl transferase EXT2: EXT2 (104330168).
(3) (Gal)2 (GlcA)2 (GlcNAc)1 (Xyl)1 (Ser)1 => (Gal)2 (GlcA)2 (GlcNAc)2 (Xyl)1 (Ser)1. UDP-N-acetyl-D-glucosamine + G00163 <=> UDP + G00164 (R05936, EC 2.4.1.224). Catalysed by alpha-1,4-N-acetylglucosaminyltransferase EXTL3: EXTL3.

[Reaction sequence 2 (genes listed for only part of it)]
(1) [Protein]-L-serine => (Xyl)1 (Ser)1. UDP-D-xylose + [Protein]-L-serine <=> UDP + G00154 (R05925, EC 2.4.2.26). Catalysed by protein xylosyltransferase: XYLT1 (104333689), XYLT2 (104337036).
(2) (Xyl)1 (Ser)1 => (Gal)1 (Xyl)1 (Ser)1. UDP-D-galactose + G00154 <=> UDP + G00155 (R05926, EC 2.4.1.133). Catalysed by xylosylprotein 4-beta-galactosyltransferase: B4GALT7 (104326338).
(3) (Gal)1 (Xyl)1 (Ser)1 => (Gal)2 (Xyl)1 (Ser)1. UDP-D-galactose + G00155 <=> UDP + G00156 (R05927, EC 2.4.1.134). Catalysed by galactosylxylosylprotein 3-beta-galactosyltransferase: B3GALT6 (104336061).
(4) (Gal)2 (Xyl)1 (Ser)1 => (Gal)2 (GlcA)1 (Xyl)1 (Ser)1. Reaction R05928. No gene is listed for this step.

[Further reactions]
* G00164 + UDP-D-glucuronate <=> G00165 + UDP (R10138, EC 2.4.1.225). Catalysed by glucuronyl/N-acetylglucosaminyl transferase EXT1: EXT1; glucuronyl/N-acetylglucosaminyl transferase EXT2: EXT2.
* G00165 + UDP-N-acetyl-D-glucosamine <=> G13062 + UDP (R10139, EC 2.4.1.224). Catalysed by glucuronyl/N-acetylglucosaminyl transferase EXT1: EXT1; glucuronyl/N-acetylglucosaminyl transferase EXT2: EXT2.

[Other genes on the map]
* NDST1 (104326928): LOW QUALITY PROTEIN: bifunctional heparan sulfate N-deacetylase/N-sulfotransferase 1 [K02576; EC 3.5.1.-, 2.8.2.8]
* NDST2 (104335780): bifunctional heparan sulfate N-deacetylase/N-sulfotransferase 2 [K02577; EC 3.5.1.-, 2.8.2.8]
* 104331173: bifunctional heparan sulfate N-deacetylase/N-sulfotransferase 3 [K02578; EC 3.5.1.-, 2.8.2.8]
* 104336723: bifunctional heparan sulfate N-deacetylase/N-sulfotransferase 4 [K02579; EC 3.5.1.-, 2.8.2.8]
* GLCE (104332008): LOW QUALITY PROTEIN: D-glucuronyl C5-epimerase [K01793; EC 5.1.3.17]
* HS2ST1 (104338883): heparan sulfate 2-O-sulfotransferase 1 [K02513; EC 2.8.2.-]
* HS6ST1 (104327850): heparan-sulfate 6-O-sulfotransferase 1 [K02514; EC 2.8.2.-]
* HS6ST3 (104338613): heparan-sulfate 6-O-sulfotransferase 3 [K08103; EC 2.8.2.-]
* HS3ST1 (104329235): heparan sulfate glucosamine 3-O-sulfotransferase 1 [K01024; EC 2.8.2.23]
* 104338191: heparan sulfate glucosamine 3-O-sulfotransferase 1-like [K01024; EC 2.8.2.23]
* HS3ST2 (104329742): heparan sulfate glucosamine 3-O-sulfotransferase 2-like [K07808; EC 2.8.2.29]
* 104334882: heparan sulfate glucosamine 3-O-sulfotransferase 3B1-like [K07809; EC 2.8.2.30]
* HS3ST3A1 (104334885): heparan sulfate glucosamine 3-O-sulfotransferase 3B1-like [K07809; EC 2.8.2.30]
* HS3ST5 (104338790): heparan sulfate glucosamine 3-O-sulfotransferase 5 [K08104; EC 2.8.2.23]

Name of this pathway: Glycosaminoglycan biosynthesis - heparan sulfate / heparin - Opisthocomus hoazin (hoatzin)
KEGG pathway oha00534
Class: Metabolism > Glycan biosynthesis and metabolism

[Modules complete in this genome]
* Glycosaminoglycan biosynthesis, heparan sulfate backbone (M00059)
